D-glycero-D-manno-heptose 7-phosphate biosynthesis in Haliscomenobacter hydrossis DSM 1100

Class: Carbohydrate biosynthesis. Proteins placed by automatic annotation (unreviewed entries).

Sub-pathway: D-glycero-alpha-D-manno-heptose 7-phosphate and D-glycero-beta-D-manno-heptose 7-phosphate from sedoheptulose 7-phosphate
Step 1 of 1: D-sedoheptulose-7-phosphate isomerase (EC 5.3.1.28). Genes: gmhA (Halhy_0942, F4L6G1)
  2 D-sedoheptulose 7-phosphate = D-glycero-alpha-D-manno-heptose 7-phosphate + D-glycero-beta-D-manno-heptose 7-phosphate [RHEA:27489]
